Pathway: Cyanoamino acid metabolism - Actinoplanes ianthinogenes
KEGG pathway aih00460
Organism: Actinoplanes ianthinogenes (Prokaryotes > Bacteria > Actinomycetota > Actinoplanes)
Projected from a reference pathway through KEGG orthologs, so not all of it need apply to this organism.
Class: Metabolism > Metabolism of other amino acids

[Reactions]
  3-Cyano-L-alanine => gamma-Glutamyl-beta-cyanoalanine. 3-Cyano-L-alanine + L-Glutamate <=> gamma-Glutamyl-beta-cyanoalanine + H2O (R03970, EC 2.3.2.2). Catalysed by gamma-glutamyltranspeptidase / glutathione hydrolase: ggt_1 (Aiant_24270), Aiant_48890, ggt_2 (Aiant_51600).
  3-Aminopropiononitrile => gamma-Glutamyl-beta-aminopropiononitrile. 3-Aminopropiononitrile + L-Glutamate <=> gamma-Glutamyl-beta-aminopropiononitrile + H2O (R03971, EC 2.3.2.2). Catalysed by gamma-glutamyltranspeptidase / glutathione hydrolase: ggt_1, Aiant_48890, ggt_2.
  Dhurrin => (S)-4-Hydroxymandelonitrile. Dhurrin + H2O <=> (S)-4-Hydroxymandelonitrile + beta-D-Glucose (R10035, EC 3.2.1.21). Catalysed by beta-glucosidase: bglX (Aiant_21090), Aiant_54130, Aiant_56210, Aiant_63080, Aiant_66420, Aiant_69150, Aiant_70110, Aiant_70570, Aiant_73630; beta-glucosidase: bglB_1 (Aiant_24700), Aiant_38000, Aiant_46200, bglB_2 (Aiant_86090).
  Glycine <=> L-Serine. 5,10-Methylenetetrahydrofolate + Glycine + H2O <=> Tetrahydrofolate + L-Serine (R00945, EC 2.1.2.1). Catalysed by glycine hydroxymethyltransferase: glyA_1 (Aiant_32910), glyA_2 (Aiant_47170).
  Prunasin => Mandelonitrile. Prunasin + H2O <=> Mandelonitrile + D-Glucose (R02558, EC 3.2.1.21). Catalysed by beta-glucosidase: bglX, Aiant_54130, Aiant_56210, Aiant_63080, Aiant_66420, Aiant_69150, Aiant_70110, Aiant_70570, Aiant_73630; beta-glucosidase: bglB_1, Aiant_38000, Aiant_46200, bglB_2.
  Amygdalin => Prunasin. Prunasin + D-Glucose <=> Amygdalin + H2O (R02985, EC 3.2.1.21). Catalysed by beta-glucosidase: bglX, Aiant_54130, Aiant_56210, Aiant_63080, Aiant_66420, Aiant_69150, Aiant_70110, Aiant_70570, Aiant_73630; beta-glucosidase: bglB_1, Aiant_38000, Aiant_46200, bglB_2.
  Lotaustralin => (2R)-2-Hydroxy-2-methylbutanenitrile. Lotaustralin + H2O <=> (2R)-2-Hydroxy-2-methylbutanenitrile + beta-D-Glucose (R10039, EC 3.2.1.21). Catalysed by beta-glucosidase: bglX, Aiant_54130, Aiant_56210, Aiant_63080, Aiant_66420, Aiant_69150, Aiant_70110, Aiant_70570, Aiant_73630; beta-glucosidase: bglB_1, Aiant_38000, Aiant_46200, bglB_2.
  Linamarin => Acetone cyanohydrin. Linamarin + H2O <=> Acetone cyanohydrin + beta-D-Glucose (R10040, EC 3.2.1.21). Catalysed by beta-glucosidase: bglX, Aiant_54130, Aiant_56210, Aiant_63080, Aiant_66420, Aiant_69150, Aiant_70110, Aiant_70570, Aiant_73630; beta-glucosidase: bglB_1, Aiant_38000, Aiant_46200, bglB_2.

[Compounds on the reference map, across all species]
Ammonia; Glycine; L-Aspartate; L-Serine; L-Phenylalanine; L-Tyrosine; L-Cysteine; L-Asparagine; L-Valine; Glutamate; L-Isoleucine; Formamide; Mandelonitrile; Prunasin; Hydrogen cyanide; Alanine; Linamarin; 3-Cyano-L-alanine; Acetone cyanohydrin; N-Hydroxy-L-tyrosine; (E)-2-Methylpropanal oxime; (S)-4-Hydroxymandelonitrile; (E)-4-Hydroxyphenylacetaldoxime; Dhurrin; 3-Aminopropiononitrile; gamma-Glutamyl-beta-cyanoalanine; alpha-Aminopropiononitrile; gamma-Amino-gamma-cyanobutanoate; gamma-Glutamyl-beta-aminopropiononitrile; Amygdalin; Lotaustralin; N,N-Dihydroxy-L-tyrosine; Phenylacetonitrile; (Z)-Phenylacetaldehyde oxime; (2R)-2-Hydroxy-2-methylbutanenitrile; (E)-2-Methylbutanal oxime; N-Hydroxy-L-phenylalanine; (E)-Phenylacetaldoxime; N,N-Dihydroxy-L-phenylalanine; N-Hydroxy-L-isoleucine; N,N-Dihydroxy-L-isoleucine; (Z)-2-Methylbutanal oxime; N-Hydroxy-L-valine; N,N-Dihydroxy-L-valine; (Z)-2-Methylpropanal oxime

[Related pathways]
  Alanine, aspartate and glutamate metabolism; Glycine, serine and threonine metabolism; Cysteine and methionine metabolism; Valine, leucine and isoleucine biosynthesis; Tyrosine metabolism; Phenylalanine metabolism; beta-Alanine metabolism; Selenocompound metabolism; D-Amino acid metabolism; Glutathione metabolism; Nitrogen metabolism
